MapMan bin: Photosynthesis > photophosphorylation > chlororespiration > NADH dehydrogenase-like (NDH) complex > lumen subcomplex L > component PnsL2/PQL1
Species: Tripterygium wilfordii
Database: MapMan bin assignment (PLAZA 5.0)
Identifier: 1.1.8.1.4.2
Parent bin: Photosynthesis > photophosphorylation > chlororespiration > NADH dehydrogenase-like (NDH) complex > lumen subcomplex L

Genes assigned to this bin (1):
- TWI31G0118
